Organism: Sphingomonas trueperi. Proteins placed by automatic annotation (unreviewed entries).

Other members. Genes: GGR89_003532 (A0A7X5Y173)

Pathway: protein glycosylation (protein modification) in Sphingomonas trueperi.
